One subsystem of EMBL GEMs Pseudomonas saudimassiliensis, a genome-scale metabolic model of Pseudomonas saudimassiliensis: 6 reactions and 6 genes.
The model file names no subsystems; reactions are grouped by the subsystem or pathway that their identifiers have in BiGG, VMH, KEGG or MetaCyc, so a group may be only a fragment of its pathway.

reaction | equation | compartment | EC | gene rule | PMID
3-hydroxyacyl-CoA dehydratase (3-hydroxyisobutyryl-CoA) (mitochondria) | H2O + 2-Methylprop-2-enoyl-CoA -> (S)-3-Hydroxyisobutyryl-CoA | cytosol | 4.2.1.17 | - | -
2 Methylprop 2 enoyl CoA  2 Methylbut 2 enoyl CoA | H2O + Trans-2-Methylbut-2-enoyl-CoA <-> (S)-3-Hydroxy-2-methylbutyryl-CoA | cytosol | 4.2.1.17 | WP_044501352.1 | -
3 hydroxyacyl CoA dehydrogenase  2 Methylacetoacetyl CoA | NAD+ + (S)-3-Hydroxy-2-methylbutyryl-CoA <-> H+ + NADH + 2-Methyl-3-acetoacetyl-CoA | cytosol | 1.1.1.35 | - | -
2-Methylacetyl-CoA thiolase | CoA + 2-Methyl-3-acetoacetyl-CoA -> Acetyl-CoA + Propanoyl-CoA | cytosol | 2.3.1.9 | WP_044501288.1 | -
2-oxoisovalerate dehydrogenase (acylating; 3-methyl-2-oxobutanoate) | 3-Methyl-2-oxobutanoate + CoA + NAD+ -> CO2 + NADH + Isobutyryl-CoA | cytosol | 1.2.1.25 | WP_044498409.1 and WP_044499185.1 and WP_044499186.1 and WP_044499187.1 | -
2-oxoisovalerate dehydrogenase (acylating; 3-methyl-2-oxopentanoate) | (S)-3-Methyl-2-oxopentanoate + CoA + NAD+ -> CO2 + NADH + 2-Methylbutanoyl-CoA | cytosol | 1.2.1.25 | WP_044498409.1 and WP_044499185.1 and WP_044499186.1 and WP_044499187.1 | -

Subsystem: Valine, leucine and isoleucine degradation